# Ascorbate and aldarate metabolism - Rhodothermus marinus DSM 4252
KEGG pathway rmr00053
Organism: Rhodothermus marinus DSM 4252 (Prokaryotes > Bacteria > Rhodothermota > Rhodothermus)
The steps and any description are KEGG's general ones. This genome's genes are matched to them by orthology.
Class: Metabolism > Carbohydrate metabolism

[Reactions]
* UDP-glucose => UDP-glucuronate. UDP-glucose + H2O + 2 NAD+ <=> UDP-glucuronate + 2 NADH + 2 H+ (R00286, EC 1.1.1.22). Catalysed by UDPglucose 6-dehydrogenase: Rmar_1859.
* beta-D-Glucuronoside => D-Glucuronate. H2O + beta-D-Glucuronoside <=> D-Glucuronate + Alcohol (R01478, EC 3.2.1.31). Catalysed by beta-glucuronidase: Rmar_1185.
* L-Xylulose 5-phosphate => L-Ribulose 5-phosphate. L-Ribulose 5-phosphate <=> L-Xylulose 5-phosphate (R03244, EC 5.1.3.22). Catalysed by L-ribulose-5-phosphate 3-epimerase: Rmar_1743.
* L-Ribulose 5-phosphate <=> D-Xylulose 5-phosphate (R05850, EC 5.1.3.4). Catalysed by L-ribulose-5-phosphate 4-epimerase: Rmar_0470.
* D-Glucuronolactone <=> D-Glucarate. D-Glucuronolactone + NAD+ + 2 H2O <=> D-Glucarate + NADH + H+ (R02957, EC 1.2.1.3). Catalysed by aldehyde dehydrogenase (NAD+): Rmar_0821.
* 2,5-Dioxopentanoate <=> 2-Oxoglutarate. 2,5-Dioxopentanoate + NADP+ + H2O <=> 2-Oxoglutarate + NADPH + H+ (R00264, EC 1.2.1.3). Catalysed by aldehyde dehydrogenase (NAD+): Rmar_0821.

[Compounds on the reference map, across all species]
Pyruvate; 2-Oxoglutarate; UDP-glucose; Ascorbate; GDP-mannose; myo-Inositol; UDP-glucuronate; D-Glucuronate; D-Arabinose; D-Xylulose 5-phosphate; L-Arabinose; D-Galacturonate; 2,5-Dioxopentanoate; L-Arabinonate; D-Tagaturonate; UDP-D-galacturonate; 3-Dehydro-L-gulonate; D-Arabinono-1,4-lactone; 5-Dehydro-4-deoxy-D-glucarate; 2-Dehydro-3-deoxy-L-arabinonate; L-Gulonate; D-Glucarate; D-Arabinonate; D-Galactarate; L-Gulono-1,4-lactone; Monodehydroascorbate; L-Ribulose 5-phosphate; L-Arabinono-1,4-lactone; L-Galactono-1,4-lactone; 2-Hydroxy-3-oxopropanoate; Threonate; L-Galactose; GDP-L-galactose; D-Glucuronolactone; beta-D-Glucuronoside; 3-Dehydro-L-threonate; L-xylo-Hexulonolactone; L-Xylulose 5-phosphate; 2-Dehydro-3-deoxy-D-xylonate; 2-Dehydro-3-deoxy-D-glucarate; 1-Phospho-alpha-D-galacturonate; (4R,5S)-4,5,6-Trihydroxy-2,3-dioxohexanoate; D-Glucuronate 1-phosphate; L-Xylonate; L-Lyxonate; Dehydroascorbate; Dehydro-D-arabinono-1,4-lactone; 3-Dehydro-L-gulonate 6-phosphate; L-Gulose; L-Gulose 1-phosphate; GDP-L-gulose; beta-L-Galactose 1-phosphate; L-Galactonate; L-Ascorbate 6-phosphate; D-Galactaro-1,5-lactone; D-Galactaro-1,4-lactone; L-Galactono-1,5-lactone

[Related pathways]
* Citrate cycle (TCA cycle); Pentose and glucuronate interconversions; Fructose and mannose metabolism; Amino sugar and nucleotide sugar metabolism; Glyoxylate and dicarboxylate metabolism
